FMN biosynthesis in Paraburkholderia acidisoli

Class: Cofactor biosynthesis. Proteins placed by automatic annotation (unreviewed entries).

Sub-pathway: FMN from riboflavin (ATP route)
Step 1 of 1: riboflavin kinase (EC 2.7.1.26); FAD synthase (EC 2.7.7.2). Genes: FAZ98_10645 (A0A7Z2GIN3)
  riboflavin + ATP = FMN + ADP + H(+) [RHEA:14357]
  FMN + ATP + H(+) = FAD + diphosphate [RHEA:17237]
